A KEGG organism pathway
Organism: Phlebotomus papatasi (Eukaryotes > Animals > Insects > Diptera)
Genes are placed on KEGG's reference pathway by orthology. The organism may not use every step.
Only part of this genome's gene assignments is listed here.

Reaction sequence 1
1. 2-Oxoglutarate + Enzyme N6-(lipoyl)lysine => [Dihydrolipoyllysine-residue succinyltransferase] S-succinyldihydrolipoyllysine. 2-Oxoglutarate + Thiamin diphosphate <=> 3-Carboxy-1-hydroxypropyl-ThPP + CO2 (R00621, EC 1.2.4.2). Catalysed by 2-oxoglutarate dehydrogenase E1 component: Nc73EF (129804223). Then: 3-Carboxy-1-hydroxypropyl-ThPP + Enzyme N6-(lipoyl)lysine <=> [Dihydrolipoyllysine-residue succinyltransferase] S-succinyldihydrolipoyllysine + Thiamin diphosphate (R03316, EC 1.2.4.2). Catalysed by 2-oxoglutarate dehydrogenase E1 component: Nc73EF. Alternatively: 2-Oxoglutarate + Enzyme N6-(lipoyl)lysine <=> [Dihydrolipoyllysine-residue succinyltransferase] S-succinyldihydrolipoyllysine + CO2 (R01700, EC 1.2.4.2). Catalysed by 2-oxoglutarate dehydrogenase E1 component: Nc73EF.
2. [Dihydrolipoyllysine-residue succinyltransferase] S-succinyldihydrolipoyllysine <=> Succinyl-CoA + Enzyme N6-(dihydrolipoyl)lysine. Succinyl-CoA + Enzyme N6-(dihydrolipoyl)lysine <=> CoA + [Dihydrolipoyllysine-residue succinyltransferase] S-succinyldihydrolipoyllysine (R02570, EC 2.3.1.61). Catalysed by 2-oxoglutarate dehydrogenase E2 component (dihydrolipoamide succinyltransferase): 129807288.
3. Enzyme N6-(dihydrolipoyl)lysine <=> Enzyme N6-(lipoyl)lysine. Enzyme N6-(dihydrolipoyl)lysine + NAD+ <=> Enzyme N6-(lipoyl)lysine + NADH + H+ (R07618, EC 1.8.1.4). Catalysed by dihydrolipoyl dehydrogenase: 129803026.
4. Succinyl-CoA <=> Succinate. GTP + Succinate + CoA <=> GDP + Orthophosphate + Succinyl-CoA (R00432, EC 6.2.1.4). Catalysed by succinyl-CoA synthetase alpha subunit: Scsalpha1 (129802504); succinyl-CoA synthetase beta subunit: ScsbetaG (129807761). Alternatively: ITP + Succinate + CoA <=> IDP + Orthophosphate + Succinyl-CoA (R00727, EC 6.2.1.4). Catalysed by succinyl-CoA synthetase alpha subunit: Scsalpha1; succinyl-CoA synthetase beta subunit: ScsbetaG.
5. Succinate <=> Fumarate. Quinone + Succinate <=> Hydroquinone + Fumarate (R02164, EC 1.3.5.1). Catalysed by succinate dehydrogenase (ubiquinone) flavoprotein subunit: SdhA (129801779); succinate dehydrogenase (ubiquinone) iron-sulfur subunit: SdhB (129800870); succinate dehydrogenase (ubiquinone) cytochrome b560 subunit: 129802174; succinate dehydrogenase (ubiquinone) membrane anchor subunit: SdhD (129803811).
6. Fumarate <=> (S)-Malate. (S)-Malate <=> Fumarate + H2O (R01082, EC 4.2.1.2). Catalysed by fumarate hydratase, class II: 129801158.
7. (S)-Malate <=> Oxaloacetate. (S)-Malate + NAD+ <=> Oxaloacetate + NADH + H+ (R00342, EC 1.1.1.37). Catalysed by malate dehydrogenase: Mdh1 (129808282); malate dehydrogenase: Mdh2 (129799189).

Reaction sequence 2 (genes listed for only part of it)
1. Oxaloacetate + Acetyl-CoA <=> Citrate. Citrate + CoA <=> Acetyl-CoA + H2O + Oxaloacetate (R00351, EC 2.3.3.1). Catalysed by citrate synthase: kdn (129810162).
2. Citrate <=> Isocitrate. Reaction R01325 then R01900 or R01324.
3. Isocitrate => 2-Oxoglutarate. Isocitrate + NADP+ <=> Oxalosuccinate + NADPH + H+ (R01899, EC 1.1.1.42). Catalysed by isocitrate dehydrogenase: 129799720. Then: Oxalosuccinate <=> 2-Oxoglutarate + CO2 (R00268, EC 1.1.1.42). Catalysed by isocitrate dehydrogenase: 129799720. Alternatively: Isocitrate + NADP+ <=> 2-Oxoglutarate + CO2 + NADPH + H+ (R00267, EC 1.1.1.42). Catalysed by isocitrate dehydrogenase: 129799720.

Further reactions
* [Dihydrolipoyllysine-residue acetyltransferase] S-acetyldihydrolipoyllysine <=> Acetyl-CoA + Enzyme N6-(dihydrolipoyl)lysine. Acetyl-CoA + Enzyme N6-(dihydrolipoyl)lysine <=> CoA + [Dihydrolipoyllysine-residue acetyltransferase] S-acetyldihydrolipoyllysine (R02569, EC 2.3.1.12). Catalysed by pyruvate dehydrogenase E2 component (dihydrolipoyllysine-residue acetyltransferase): muc (129808302).
* Acetyl-CoA + Oxaloacetate <=> Citrate. ATP + Citrate + CoA <=> ADP + Orthophosphate + Acetyl-CoA + Oxaloacetate (R00352, EC 2.3.3.8). Catalysed by ATP citrate (pro-S)-lyase: ATPCL (129801672).
* Pyruvate => Oxaloacetate. ATP + Pyruvate + HCO3- <=> ADP + Orthophosphate + Oxaloacetate (R00344, EC 6.4.1.1). Catalysed by pyruvate carboxylase: PCB (129798490).

This pathway is Citrate cycle (TCA cycle) - Phlebotomus papatasi.
KEGG pathway ppap00020
Class: Metabolism > Carbohydrate metabolism

The citrate cycle (TCA cycle, Krebs cycle) is an important aerobic pathway for the final steps of the oxidation of carbohydrates and fatty acids. The cycle starts with acetyl-CoA, the activated form of acetate, derived from glycolysis and pyruvate oxidation for carbohydrates and from beta oxidation of fatty acids. The two-carbon acetyl group in acetyl-CoA is transferred to the four-carbon compound of oxaloacetate to form the six-carbon compound of citrate. In a series of reactions two carbons in citrate are oxidized to CO2 and the reaction pathway supplies NADH for use in the oxidative phosphorylation and other metabolic processes. The pathway also supplies important precursor metabolites including 2-oxoglutarate. At the end of the cycle the remaining four-carbon part is transformed back to oxaloacetate. According to the genome sequence data, many organisms seem to lack genes for the full cycle, but contain genes for specific segments.

Modules complete in this genome
* Citrate cycle, first carbon oxidation, oxaloacetate => 2-oxoglutarate (M00010)
* Citrate cycle, second carbon oxidation, 2-oxoglutarate => oxaloacetate (M00011)
* Gluconeogenesis, oxaloacetate => fructose-6P (M00003)
